A KEGG organism pathway
Organism: Salvia miltiorrhiza (redroot sage) (Eukaryotes > Plants > Eudicots > Mint family)
Projected from a reference pathway through KEGG orthologs, so not all of it need apply to this organism.
Only part of this genome's gene assignments is listed here.

Genes:
* 131014940: light-harvesting complex I chlorophyll a/b binding protein 1 [K08907]
* 130987813: photosystem I chlorophyll a/b-binding protein 6, chloroplastic isoform X1 [K08908]
* 131005416: chlorophyll a-b binding protein 8, chloroplastic-like [K08909]
* 131010847: light-harvesting complex I chlorophyll a/b binding protein 5 [K08911]
* 130985318: chlorophyll a-b binding protein of LHCII type 1 [K08912]
* 131009548: light-harvesting complex II chlorophyll a/b binding protein 2 [K08913]
* 131007823: light-harvesting complex II chlorophyll a/b binding protein 3 [K08914]
* 130992405: light-harvesting complex II chlorophyll a/b binding protein 4 [K08915]
* 131010364: light-harvesting complex II chlorophyll a/b binding protein 5 [K08916]
* 131019439: light-harvesting complex II chlorophyll a/b binding protein 6 [K08917]
* 130995349: light-harvesting complex II chlorophyll a/b binding protein 7 [K14172]

This pathway is Photosynthesis - antenna proteins - Salvia miltiorrhiza (redroot sage).
KEGG pathway smil00196
Class: Metabolism > Energy metabolism
